Purine metabolism / One carbon pool by folate / Biosynthesis of secondary metabolites in Yarrowia lipolytica CLIB122
Subsystem of iYali4 (Yarrowia_lipolytica_W29-GEM), a genome-scale metabolic model of Yarrowia lipolytica CLIB122. It holds 3 reactions and 2 genes.

reaction | equation | compartment | EC | gene rule | PMID
y000499: glycinamide ribotide transformylase | 10-formyl-THF + 5-phospho-ribosyl-glycineamide -> 5'-phosphoribosyl-N-formylglycineamide + H+ + THF | cytoplasm | - | YALI0D03069g | -
y000912: phosphoribosylaminoimidazolecarboxamide formyltransferase | 10-formyl-THF + AICAR <-> phosphoribosyl-formamido-carboxamide + THF | cytoplasm | - | YALI0D24409g | -
y000570: inosine monophosphate cyclohydrolase | phosphoribosyl-formamido-carboxamide <-> H2O + IMP | cytoplasm | - | YALI0D24409g | -

Genes: YALI0D03069g, YALI0D24409g